ORUFI04G25410 targets
Oryza rufipogon, PlantRegMap

Method: promoter scan with the factor's binding motif, no further support

Genes with the motif in their promoter (1603):
EPlORUG00000000081, EPlORUG00000000085, EPlORUG00000000119, EPlORUG00000000247, EPlORUG00000000326, EPlORUG00000000379, EPlORUG00000000383, EPlORUG00000000384, EPlORUG00000000393, EPlORUG00000000397, EPlORUG00000000404, EPlORUG00000000414, EPlORUG00000000421, EPlORUG00000000555, EPlORUG00000000576, EPlORUG00000000596, EPlORUG00000000663, EPlORUG00000000665, EPlORUG00000000667, EPlORUG00000000668, EPlORUG00000000719, EPlORUG00000000839, EPlORUG00000000843, EPlORUG00000000844, EPlORUG00000000867,
EPlORUG00000000888, EPlORUG00000000889, EPlORUG00000000919, EPlORUG00000000967, EPlORUG00000000976, EPlORUG00000001046, EPlORUG00000001509, EPlORUG00000001529, EPlORUG00000001717, EPlORUG00000001734, EPlORUG00000001766, EPlORUG00000001773, EPlORUG00000001876, EPlORUG00000002435, EPlORUG00000002450, EPlORUG00000002454, EPlORUG00000002564, EPlORUG00000002604, EPlORUG00000002613, EPlORUG00000002618, EPlORUG00000002667, EPlORUG00000002716, EPlORUG00000002751, EPlORUG00000002754, EPlORUG00000002845,
EPlORUG00000002935, EPlORUG00000002961, EPlORUG00000002994, EPlORUG00000002999, EPlORUG00000003019, EPlORUG00000003068, EPlORUG00000003099, EPlORUG00000003178, ORUFI01G00030, ORUFI01G00180, ORUFI01G00430, ORUFI01G00750, ORUFI01G01240, ORUFI01G01790, ORUFI01G02050, ORUFI01G02260, ORUFI01G02890, ORUFI01G03230, ORUFI01G03280, ORUFI01G03390, ORUFI01G03510, ORUFI01G03750, ORUFI01G03920, ORUFI01G04390, ORUFI01G04700,
ORUFI01G04800, ORUFI01G04810, ORUFI01G05050, ORUFI01G05340, ORUFI01G05410, ORUFI01G05590, ORUFI01G05710, ORUFI01G05800, ORUFI01G05830, ORUFI01G06010, ORUFI01G06040, ORUFI01G06170, ORUFI01G06230, ORUFI01G06490, ORUFI01G06560, ORUFI01G06580, ORUFI01G06590, ORUFI01G07100, ORUFI01G07240, ORUFI01G07250, ORUFI01G07360, ORUFI01G07570, ORUFI01G07900, ORUFI01G08230, ORUFI01G08850,
ORUFI01G08860, ORUFI01G09170, ORUFI01G09310, ORUFI01G09530, ORUFI01G09770, ORUFI01G09910, ORUFI01G10380, ORUFI01G10620, ORUFI01G11230, ORUFI01G11590, ORUFI01G11640, ORUFI01G11730, ORUFI01G11750, ORUFI01G11760, ORUFI01G11910, ORUFI01G12760, ORUFI01G12940, ORUFI01G13230, ORUFI01G13360, ORUFI01G13450, ORUFI01G13490, ORUFI01G14190, ORUFI01G14450, ORUFI01G14890, ORUFI01G15170,
ORUFI01G15180, ORUFI01G15200, ORUFI01G16180, ORUFI01G16200, ORUFI01G16290, ORUFI01G16420, ORUFI01G16710, ORUFI01G16910, ORUFI01G17640, ORUFI01G17660, ORUFI01G17890, ORUFI01G17900, ORUFI01G18040, ORUFI01G18110, ORUFI01G18190, ORUFI01G18660, ORUFI01G19300, ORUFI01G19570, ORUFI01G19610, ORUFI01G19710, ORUFI01G19720, ORUFI01G19900, ORUFI01G20260, ORUFI01G20490, ORUFI01G20910,
ORUFI01G20970, ORUFI01G21230, ORUFI01G21240, ORUFI01G21270, ORUFI01G21540, ORUFI01G21760, ORUFI01G22210, ORUFI01G22220, ORUFI01G22350, ORUFI01G22410, ORUFI01G22500, ORUFI01G22770, ORUFI01G22780, ORUFI01G23150, ORUFI01G23220, ORUFI01G23270, ORUFI01G23350, ORUFI01G23450, ORUFI01G23710, ORUFI01G23900, ORUFI01G24050, ORUFI01G24190, ORUFI01G24210, ORUFI01G24400, ORUFI01G24440,
ORUFI01G24720, ORUFI01G25110, ORUFI01G25200, ORUFI01G25540, ORUFI01G25930, ORUFI01G25970, ORUFI01G26320, ORUFI01G26420, ORUFI01G26610, ORUFI01G26630, ORUFI01G26650, ORUFI01G26830, ORUFI01G27340, ORUFI01G27480, ORUFI01G27560, ORUFI01G27590, ORUFI01G27880, ORUFI01G27900, ORUFI01G27960, ORUFI01G28080, ORUFI01G28100, ORUFI01G28520, ORUFI01G28840, ORUFI01G28990, ORUFI01G29100,
ORUFI01G29710, ORUFI01G30340, ORUFI01G30780, ORUFI01G30950, ORUFI01G31070, ORUFI01G31580, ORUFI01G32330, ORUFI01G32430, ORUFI01G32700, ORUFI01G33000, ORUFI01G33070, ORUFI01G33500, ORUFI01G34220, ORUFI01G34540, ORUFI01G34740, ORUFI01G34850, ORUFI01G35180, ORUFI01G35210, ORUFI01G35870, ORUFI01G36670, ORUFI01G36870, ORUFI01G37180, ORUFI01G37480, ORUFI01G37530, ORUFI01G37540,
ORUFI01G37740, ORUFI01G37800, ORUFI01G37960, ORUFI01G38050, ORUFI01G38100, ORUFI01G38510, ORUFI01G38620, ORUFI01G38680, ORUFI01G38700, ORUFI01G38750, ORUFI01G38840, ORUFI01G39070, ORUFI01G39310, ORUFI01G39430, ORUFI01G39450, ORUFI01G39650, ORUFI01G39700, ORUFI01G40120, ORUFI01G40220, ORUFI01G40440, ORUFI01G40780, ORUFI01G40870, ORUFI01G41290, ORUFI01G41700, ORUFI01G41720,
ORUFI01G41750, ORUFI01G41880, ORUFI01G41890, ORUFI01G42140, ORUFI01G42920, ORUFI01G43080, ORUFI01G43230, ORUFI01G43430, ORUFI01G43760, ORUFI01G43800, ORUFI01G43810, ORUFI01G43940, ORUFI01G44130, ORUFI01G44190, ORUFI01G44240, ORUFI01G44410, ORUFI01G44760, ORUFI01G44940, ORUFI01G45060, ORUFI01G45100, ORUFI01G45120, ORUFI01G45180, ORUFI01G45200, ORUFI01G45710, ORUFI01G45800,
ORUFI01G45890, ORUFI01G46160, ORUFI01G46170, ORUFI01G46450, ORUFI01G46660, ORUFI01G47780, ORUFI01G47810, ORUFI01G47830, ORUFI01G48410, ORUFI01G48750, ORUFI01G49070, ORUFI02G00650, ORUFI02G01730, ORUFI02G01780, ORUFI02G01880, ORUFI02G01890, ORUFI02G02250, ORUFI02G02870, ORUFI02G03000, ORUFI02G03200, ORUFI02G03760, ORUFI02G04190, ORUFI02G04960, ORUFI02G05110, ORUFI02G05190,
ORUFI02G05290, ORUFI02G05550, ORUFI02G05720, ORUFI02G05980, ORUFI02G05990, ORUFI02G06030, ORUFI02G06490, ORUFI02G06610, ORUFI02G06770, ORUFI02G06810, ORUFI02G07120, ORUFI02G07810, ORUFI02G07860, ORUFI02G07910, ORUFI02G08210, ORUFI02G08310, ORUFI02G08340, ORUFI02G08390, ORUFI02G08550, ORUFI02G08560, ORUFI02G08960, ORUFI02G09190, ORUFI02G09860, ORUFI02G09890, ORUFI02G09940,
ORUFI02G10650, ORUFI02G10890, ORUFI02G10920, ORUFI02G10960, ORUFI02G10980, ORUFI02G11380, ORUFI02G11410, ORUFI02G11870, ORUFI02G11890, ORUFI02G11950, ORUFI02G12650, ORUFI02G12690, ORUFI02G12940, ORUFI02G13080, ORUFI02G13240, ORUFI02G13590, ORUFI02G13730, ORUFI02G13750, ORUFI02G13790, ORUFI02G13930, ORUFI02G14090, ORUFI02G14100, ORUFI02G14150, ORUFI02G14290, ORUFI02G14330,
ORUFI02G14370, ORUFI02G14480, ORUFI02G14880, ORUFI02G15230, ORUFI02G15410, ORUFI02G15490, ORUFI02G16110, ORUFI02G16510, ORUFI02G16600, ORUFI02G16620, ORUFI02G16710, ORUFI02G17110, ORUFI02G17290, ORUFI02G17480, ORUFI02G17960, ORUFI02G18050, ORUFI02G18060, ORUFI02G18240, ORUFI02G18280, ORUFI02G18440, ORUFI02G19020, ORUFI02G19210, ORUFI02G19540, ORUFI02G19610, ORUFI02G19730,
ORUFI02G19740, ORUFI02G19750, ORUFI02G19860, ORUFI02G20110, ORUFI02G20270, ORUFI02G20280, ORUFI02G20370, ORUFI02G20380, ORUFI02G20600, ORUFI02G20730, ORUFI02G20830, ORUFI02G21110, ORUFI02G21180, ORUFI02G21230, ORUFI02G21390, ORUFI02G21550, ORUFI02G21690, ORUFI02G21820, ORUFI02G21870, ORUFI02G22090, ORUFI02G22300, ORUFI02G22490, ORUFI02G22510, ORUFI02G22700, ORUFI02G23180,
ORUFI02G24010, ORUFI02G24140, ORUFI02G24150, ORUFI02G24380, ORUFI02G24590, ORUFI02G25010, ORUFI02G25250, ORUFI02G25660, ORUFI02G26040, ORUFI02G26080, ORUFI02G26100, ORUFI02G26110, ORUFI02G26340, ORUFI02G26530, ORUFI02G26770, ORUFI02G26780, ORUFI02G26850, ORUFI02G27090, ORUFI02G27170, ORUFI02G27910, ORUFI02G28840, ORUFI02G29190, ORUFI02G29750, ORUFI02G30480, ORUFI02G30890,
ORUFI02G31020, ORUFI02G31600, ORUFI02G31610, ORUFI02G31680, ORUFI02G31950, ORUFI02G32050, ORUFI02G32130, ORUFI02G33040, ORUFI02G33530, ORUFI02G33790, ORUFI02G34200, ORUFI02G34880, ORUFI02G34990, ORUFI02G35240, ORUFI02G35470, ORUFI02G35850, ORUFI02G36330, ORUFI02G36490, ORUFI02G36590, ORUFI02G36780, ORUFI02G36880, ORUFI02G36910, ORUFI02G37430, ORUFI02G37760, ORUFI02G37860,
ORUFI02G37970, ORUFI02G38050, ORUFI02G38100, ORUFI02G38110, ORUFI02G38280, ORUFI02G38300, ORUFI02G38780, ORUFI02G38790, ORUFI03G00080, ORUFI03G00180, ORUFI03G00650, ORUFI03G00840, ORUFI03G00850, ORUFI03G01050, ORUFI03G01410, ORUFI03G01970, ORUFI03G02120, ORUFI03G02230, ORUFI03G02630, ORUFI03G02650, ORUFI03G03060, ORUFI03G03210, ORUFI03G03420, ORUFI03G03910, ORUFI03G04010,
ORUFI03G04130, ORUFI03G04170, ORUFI03G04370, ORUFI03G04480, ORUFI03G04620, ORUFI03G04740, ORUFI03G05390, ORUFI03G05460, ORUFI03G05470, ORUFI03G05690, ORUFI03G07210, ORUFI03G07780, ORUFI03G09010, ORUFI03G09070, ORUFI03G09370, ORUFI03G09540, ORUFI03G09630, ORUFI03G09770, ORUFI03G09990, ORUFI03G10040, ORUFI03G10050, ORUFI03G10480, ORUFI03G10630, ORUFI03G10800, ORUFI03G11280,
ORUFI03G11400, ORUFI03G11470, ORUFI03G11500, ORUFI03G11590, ORUFI03G11790, ORUFI03G12060, ORUFI03G12070, ORUFI03G12320, ORUFI03G12590, ORUFI03G13090, ORUFI03G13100, ORUFI03G13490, ORUFI03G13730, ORUFI03G14310, ORUFI03G14500, ORUFI03G14830, ORUFI03G14920, ORUFI03G15270, ORUFI03G15460, ORUFI03G15620, ORUFI03G15640, ORUFI03G15740, ORUFI03G16040, ORUFI03G16290, ORUFI03G16530,
ORUFI03G17150, ORUFI03G17310, ORUFI03G17580, ORUFI03G17970, ORUFI03G18470, ORUFI03G18530, ORUFI03G19070, ORUFI03G19820, ORUFI03G19940, ORUFI03G20460, ORUFI03G20630, ORUFI03G20680, ORUFI03G20820, ORUFI03G20870, ORUFI03G21030, ORUFI03G21440, ORUFI03G22450, ORUFI03G22970, ORUFI03G23570, ORUFI03G24110, ORUFI03G24480, ORUFI03G24590, ORUFI03G24600, ORUFI03G24670, ORUFI03G24830,
ORUFI03G25060, ORUFI03G25070, ORUFI03G25160, ORUFI03G25800, ORUFI03G26260, ORUFI03G26410, ORUFI03G26740, ORUFI03G26770, ORUFI03G27080, ORUFI03G27130, ORUFI03G27210, ORUFI03G27650, ORUFI03G27780, ORUFI03G28030, ORUFI03G28050, ORUFI03G28710, ORUFI03G28930, ORUFI03G29290, ORUFI03G29540, ORUFI03G29590, ORUFI03G29620, ORUFI03G29740, ORUFI03G29830, ORUFI03G29900, ORUFI03G30350,
ORUFI03G30550, ORUFI03G30810, ORUFI03G30900, ORUFI03G31280, ORUFI03G31350, ORUFI03G31410, ORUFI03G31480, ORUFI03G31790, ORUFI03G31980, ORUFI03G32120, ORUFI03G32480, ORUFI03G32880, ORUFI03G33320, ORUFI03G33580, ORUFI03G33650, ORUFI03G33860, ORUFI03G34460, ORUFI03G34470, ORUFI03G34480, ORUFI03G34720, ORUFI03G34730, ORUFI03G34850, ORUFI03G35000, ORUFI03G35090, ORUFI03G35400,
ORUFI03G35520, ORUFI03G35560, ORUFI03G36360, ORUFI03G36430, ORUFI03G36760, ORUFI03G37500, ORUFI03G37650, ORUFI03G37900, ORUFI03G37990, ORUFI03G38220, ORUFI03G38280, ORUFI03G38820, ORUFI03G38860, ORUFI03G39090, ORUFI03G39290, ORUFI03G39300, ORUFI03G39960, ORUFI03G40320, ORUFI03G40410, ORUFI03G40530, ORUFI03G40660, ORUFI03G40740, ORUFI03G40890, ORUFI03G41130, ORUFI03G41230,
ORUFI03G41830, ORUFI03G41990, ORUFI03G42000, ORUFI03G42720, ORUFI03G42930, ORUFI03G42940, ORUFI03G43040, ORUFI03G43150, ORUFI03G43280, ORUFI03G43500, ORUFI03G43550, ORUFI03G43570, ORUFI04G00750, ORUFI04G01290, ORUFI04G01520, ORUFI04G01820, ORUFI04G01920, ORUFI04G01940, ORUFI04G02210, ORUFI04G02290, ORUFI04G02490, ORUFI04G02780, ORUFI04G03380, ORUFI04G03570, ORUFI04G03870,
ORUFI04G03960, ORUFI04G04440, ORUFI04G05530, ORUFI04G05710, ORUFI04G05780, ORUFI04G05950, ORUFI04G06880, ORUFI04G07840, ORUFI04G07850, ORUFI04G08200, ORUFI04G08420, ORUFI04G08480, ORUFI04G08680, ORUFI04G10060, ORUFI04G10170, ORUFI04G10190, ORUFI04G10290, ORUFI04G10310, ORUFI04G10760, ORUFI04G11430, ORUFI04G11860, ORUFI04G11960, ORUFI04G12000, ORUFI04G12770, ORUFI04G12910,
ORUFI04G13060, ORUFI04G13440, ORUFI04G13950, ORUFI04G14150, ORUFI04G14410, ORUFI04G14930, ORUFI04G15010, ORUFI04G15180, ORUFI04G15330, ORUFI04G15590, ORUFI04G15740, ORUFI04G15980, ORUFI04G16070, ORUFI04G16320, ORUFI04G16800, ORUFI04G17050, ORUFI04G19120, ORUFI04G19130, ORUFI04G19680, ORUFI04G19800, ORUFI04G19810, ORUFI04G19840, ORUFI04G19920, ORUFI04G20070, ORUFI04G20140,
ORUFI04G20370, ORUFI04G20480, ORUFI04G20750, ORUFI04G21020, ORUFI04G21310, ORUFI04G21330, ORUFI04G21770, ORUFI04G21850, ORUFI04G22020, ORUFI04G22170, ORUFI04G22280, ORUFI04G22310, ORUFI04G22720, ORUFI04G23220, ORUFI04G23230, ORUFI04G23270, ORUFI04G23430, ORUFI04G23590, ORUFI04G23630, ORUFI04G23640, ORUFI04G23850, ORUFI04G24500, ORUFI04G25080, ORUFI04G25410, ORUFI04G25670,
ORUFI04G26150, ORUFI04G26680, ORUFI04G26950, ORUFI04G27200, ORUFI04G27240, ORUFI04G28880, ORUFI04G29210, ORUFI04G29400, ORUFI04G29590, ORUFI04G29620, ORUFI04G30040, ORUFI04G30050, ORUFI04G30080, ORUFI04G30110, ORUFI04G30440, ORUFI04G30870, ORUFI04G31410, ORUFI04G31670, ORUFI04G31690, ORUFI04G31700, ORUFI04G31920, ORUFI04G32090, ORUFI04G32460, ORUFI05G00280, ORUFI05G00300,
ORUFI05G00430, ORUFI05G00620, ORUFI05G00700, ORUFI05G01250, ORUFI05G01400, ORUFI05G01560, ORUFI05G01980, ORUFI05G02100, ORUFI05G02170, ORUFI05G02620, ORUFI05G03030, ORUFI05G03280, ORUFI05G03620, ORUFI05G03650, ORUFI05G03660, ORUFI05G04070, ORUFI05G04300, ORUFI05G04400, ORUFI05G04950, ORUFI05G04970, ORUFI05G06050, ORUFI05G06100, ORUFI05G06810, ORUFI05G07450, ORUFI05G07600,
ORUFI05G07680, ORUFI05G07960, ORUFI05G08410, ORUFI05G08750, ORUFI05G08760, ORUFI05G08850, ORUFI05G09090, ORUFI05G09190, ORUFI05G09970, ORUFI05G10240, ORUFI05G11130, ORUFI05G11140, ORUFI05G11370, ORUFI05G11800, ORUFI05G11810, ORUFI05G11820, ORUFI05G11920, ORUFI05G11930, ORUFI05G12100, ORUFI05G12420, ORUFI05G12470, ORUFI05G12610, ORUFI05G12620, ORUFI05G12630, ORUFI05G12640,
ORUFI05G12700, ORUFI05G12910, ORUFI05G13770, ORUFI05G14210, ORUFI05G14280, ORUFI05G14530, ORUFI05G14980, ORUFI05G15170, ORUFI05G15270, ORUFI05G16340, ORUFI05G16370, ORUFI05G16420, ORUFI05G17120, ORUFI05G17150, ORUFI05G17410, ORUFI05G17610, ORUFI05G17750, ORUFI05G17880, ORUFI05G18060, ORUFI05G18080, ORUFI05G18130, ORUFI05G18400, ORUFI05G18480, ORUFI05G18490, ORUFI05G18650,
ORUFI05G18660, ORUFI05G19000, ORUFI05G19130, ORUFI05G19870, ORUFI05G19910, ORUFI05G20280, ORUFI05G20550, ORUFI05G20840, ORUFI05G21220, ORUFI05G22410, ORUFI05G22590, ORUFI05G22800, ORUFI05G23050, ORUFI05G23180, ORUFI05G23280, ORUFI05G23730, ORUFI05G23810, ORUFI05G23900, ORUFI05G24120, ORUFI05G24510, ORUFI05G24600, ORUFI05G24720, ORUFI05G24790, ORUFI05G25040, ORUFI05G25810,
ORUFI05G25970, ORUFI05G26110, ORUFI05G26500, ORUFI05G26580, ORUFI05G26680, ORUFI05G26750, ORUFI05G27070, ORUFI05G27260, ORUFI05G27390, ORUFI05G27780, ORUFI05G28150, ORUFI05G28280, ORUFI05G28610, ORUFI05G28760, ORUFI05G28940, ORUFI05G29150, ORUFI05G29320, ORUFI05G29930, ORUFI05G29940, ORUFI05G29950, ORUFI06G00180, ORUFI06G00620, ORUFI06G00710, ORUFI06G00780, ORUFI06G01020,
ORUFI06G01060, ORUFI06G01400, ORUFI06G01800, ORUFI06G02020, ORUFI06G02120, ORUFI06G02380, ORUFI06G02610, ORUFI06G03610, ORUFI06G03750, ORUFI06G03790, ORUFI06G04230, ORUFI06G04280, ORUFI06G04380, ORUFI06G05110, ORUFI06G05120, ORUFI06G05350, ORUFI06G05480, ORUFI06G05540, ORUFI06G05570, ORUFI06G05610, ORUFI06G05670, ORUFI06G05690, ORUFI06G05830, ORUFI06G05990, ORUFI06G06160,
ORUFI06G06350, ORUFI06G06420, ORUFI06G07550, ORUFI06G07870, ORUFI06G08210, ORUFI06G08850, ORUFI06G08900, ORUFI06G09130, ORUFI06G09180, ORUFI06G09240, ORUFI06G09460, ORUFI06G09470, ORUFI06G09660, ORUFI06G09680, ORUFI06G09860, ORUFI06G09890, ORUFI06G09900, ORUFI06G10060, ORUFI06G10080, ORUFI06G10370, ORUFI06G10450, ORUFI06G10620, ORUFI06G10840, ORUFI06G10930, ORUFI06G10960,
ORUFI06G11110, ORUFI06G11220, ORUFI06G11410, ORUFI06G11890, ORUFI06G12100, ORUFI06G13120, ORUFI06G13610, ORUFI06G13660, ORUFI06G13850, ORUFI06G13900, ORUFI06G13940, ORUFI06G14130, ORUFI06G14720, ORUFI06G15070, ORUFI06G15180, ORUFI06G15920, ORUFI06G15970, ORUFI06G16120, ORUFI06G16130, ORUFI06G16400, ORUFI06G16410, ORUFI06G16570, ORUFI06G16610, ORUFI06G16960, ORUFI06G17870,
ORUFI06G18370, ORUFI06G18510, ORUFI06G18570, ORUFI06G19050, ORUFI06G19350, ORUFI06G19420, ORUFI06G20120, ORUFI06G20170, ORUFI06G20330, ORUFI06G21010, ORUFI06G21590, ORUFI06G21730, ORUFI06G21800, ORUFI06G21960, ORUFI06G22150, ORUFI06G22700, ORUFI06G22720, ORUFI06G22810, ORUFI06G24100, ORUFI06G24110, ORUFI06G24320, ORUFI06G24520, ORUFI06G24580, ORUFI06G24630, ORUFI06G24660,
ORUFI06G24940, ORUFI06G25010, ORUFI06G25090, ORUFI06G25150, ORUFI06G25360, ORUFI06G25430, ORUFI06G25560, ORUFI06G25840, ORUFI06G26020, ORUFI06G26270, ORUFI06G26340, ORUFI06G26780, ORUFI06G26900, ORUFI06G27050, ORUFI06G27270, ORUFI06G27320, ORUFI06G27620, ORUFI06G28100, ORUFI06G28110, ORUFI06G28240, ORUFI06G28800, ORUFI06G29020, ORUFI06G29220, ORUFI06G29300, ORUFI06G29400,
ORUFI06G29410, ORUFI07G00260, ORUFI07G00280, ORUFI07G00330, ORUFI07G00460, ORUFI07G00560, ORUFI07G00710, ORUFI07G00960, ORUFI07G01360, ORUFI07G01380, ORUFI07G01520, ORUFI07G01920, ORUFI07G02360, ORUFI07G02950, ORUFI07G03140, ORUFI07G03150, ORUFI07G03440, ORUFI07G03480, ORUFI07G03490, ORUFI07G03550, ORUFI07G03820, ORUFI07G03980, ORUFI07G04060, ORUFI07G04230, ORUFI07G04250,
ORUFI07G04430, ORUFI07G04680, ORUFI07G05050, ORUFI07G05130, ORUFI07G05330, ORUFI07G05410, ORUFI07G05600, ORUFI07G05660, ORUFI07G05810, ORUFI07G05820, ORUFI07G05920, ORUFI07G06060, ORUFI07G06950, ORUFI07G06980, ORUFI07G07010, ORUFI07G07050, ORUFI07G07100, ORUFI07G07140, ORUFI07G07610, ORUFI07G07800, ORUFI07G07940, ORUFI07G08480, ORUFI07G09170, ORUFI07G09320, ORUFI07G09590,
ORUFI07G10430, ORUFI07G10480, ORUFI07G10550, ORUFI07G10560, ORUFI07G10630, ORUFI07G10860, ORUFI07G11160, ORUFI07G11170, ORUFI07G11320, ORUFI07G11610, ORUFI07G11840, ORUFI07G11890, ORUFI07G13000, ORUFI07G13010, ORUFI07G13170, ORUFI07G13530, ORUFI07G13860, ORUFI07G14070, ORUFI07G14200, ORUFI07G15340, ORUFI07G15660, ORUFI07G15740, ORUFI07G15760, ORUFI07G15790, ORUFI07G16000,
ORUFI07G16100, ORUFI07G16160, ORUFI07G16200, ORUFI07G16350, ORUFI07G17160, ORUFI07G18740, ORUFI07G18820, ORUFI07G18880, ORUFI07G19230, ORUFI07G19320, ORUFI07G19750, ORUFI07G19830, ORUFI07G20100, ORUFI07G21020, ORUFI07G21170, ORUFI07G21550, ORUFI07G21560, ORUFI07G21610, ORUFI07G21830, ORUFI07G22010, ORUFI07G22160, ORUFI07G22320, ORUFI07G22420, ORUFI07G22580, ORUFI07G22610,
ORUFI07G22920, ORUFI07G22980, ORUFI07G23130, ORUFI07G23190, ORUFI07G23200, ORUFI07G23210, ORUFI07G23240, ORUFI07G23340, ORUFI07G23450, ORUFI07G23620, ORUFI07G23710, ORUFI07G23800, ORUFI07G23830, ORUFI07G23840, ORUFI07G24160, ORUFI07G24440, ORUFI07G24800, ORUFI07G24950, ORUFI07G25310, ORUFI07G25360, ORUFI07G25770, ORUFI07G25890, ORUFI07G26210, ORUFI07G26220, ORUFI07G26600,
ORUFI07G26630, ORUFI07G26850, ORUFI07G27880, ORUFI07G27970, ORUFI07G28020, ORUFI08G00420, ORUFI08G00640, ORUFI08G01030, ORUFI08G01180, ORUFI08G01200, ORUFI08G01260, ORUFI08G01540, ORUFI08G01570, ORUFI08G01740, ORUFI08G01900, ORUFI08G01950, ORUFI08G02180, ORUFI08G02390, ORUFI08G02400, ORUFI08G02430, ORUFI08G02500, ORUFI08G02650, ORUFI08G02660, ORUFI08G02770, ORUFI08G02790,
ORUFI08G02840, ORUFI08G03830, ORUFI08G03860, ORUFI08G04430, ORUFI08G04570, ORUFI08G05310, ORUFI08G05350, ORUFI08G05360, ORUFI08G05370, ORUFI08G05390, ORUFI08G05870, ORUFI08G06040, ORUFI08G06190, ORUFI08G06530, ORUFI08G06580, ORUFI08G06750, ORUFI08G07380, ORUFI08G07600, ORUFI08G07750, ORUFI08G08210, ORUFI08G08260, ORUFI08G08360, ORUFI08G08430, ORUFI08G08480, ORUFI08G08540,
ORUFI08G08810, ORUFI08G08820, ORUFI08G09180, ORUFI08G09250, ORUFI08G09430, ORUFI08G09610, ORUFI08G09740, ORUFI08G09790, ORUFI08G10110, ORUFI08G10120, ORUFI08G10330, ORUFI08G10380, ORUFI08G10790, ORUFI08G11560, ORUFI08G12180, ORUFI08G12190, ORUFI08G12330, ORUFI08G12430, ORUFI08G12620, ORUFI08G12910, ORUFI08G12990, ORUFI08G13000, ORUFI08G13110, ORUFI08G13270, ORUFI08G13450,
ORUFI08G14250, ORUFI08G14290, ORUFI08G14590, ORUFI08G14730, ORUFI08G14750, ORUFI08G14890, ORUFI08G15070, ORUFI08G15760, ORUFI08G15780, ORUFI08G16140, ORUFI08G16230, ORUFI08G16280, ORUFI08G16290, ORUFI08G16710, ORUFI08G17220, ORUFI08G17410, ORUFI08G17440, ORUFI08G17580, ORUFI08G17680, ORUFI08G17990, ORUFI08G18000, ORUFI08G18400, ORUFI08G18430, ORUFI08G18470, ORUFI08G18480,
ORUFI08G19490, ORUFI08G20160, ORUFI08G20350, ORUFI08G20510, ORUFI08G20520, ORUFI08G20560, ORUFI08G20620, ORUFI08G20740, ORUFI08G20900, ORUFI08G21310, ORUFI08G21510, ORUFI08G21530, ORUFI08G21590, ORUFI08G22000, ORUFI08G22500, ORUFI08G23040, ORUFI08G23290, ORUFI08G23330, ORUFI08G23420, ORUFI08G23970, ORUFI08G24060, ORUFI08G24130, ORUFI08G24380, ORUFI08G24450, ORUFI08G24460,
ORUFI08G24570, ORUFI08G24630, ORUFI08G25110, ORUFI08G25160, ORUFI08G25870, ORUFI08G26220, ORUFI08G26470, ORUFI08G26510, ORUFI08G26520, ORUFI09G00510, ORUFI09G00650, ORUFI09G00680, ORUFI09G00790, ORUFI09G00930, ORUFI09G00950, ORUFI09G01000, ORUFI09G01150, ORUFI09G01280, ORUFI09G01510, ORUFI09G01730, ORUFI09G01760, ORUFI09G02400, ORUFI09G02670, ORUFI09G02810, ORUFI09G02940,
ORUFI09G03160, ORUFI09G03550, ORUFI09G03700, ORUFI09G04560, ORUFI09G04570, ORUFI09G04920, ORUFI09G05210, ORUFI09G05250, ORUFI09G05840, ORUFI09G06680, ORUFI09G06910, ORUFI09G06950, ORUFI09G07650, ORUFI09G07680, ORUFI09G08020, ORUFI09G08630, ORUFI09G08650, ORUFI09G08730, ORUFI09G08750, ORUFI09G09090, ORUFI09G09400, ORUFI09G10060, ORUFI09G11200, ORUFI09G11290, ORUFI09G11620,
ORUFI09G11780, ORUFI09G11910, ORUFI09G11920, ORUFI09G12090, ORUFI09G12350, ORUFI09G13460, ORUFI09G13700, ORUFI09G14120, ORUFI09G14220, ORUFI09G14300, ORUFI09G14370, ORUFI09G14420, ORUFI09G14690, ORUFI09G14730, ORUFI09G14850, ORUFI09G14950, ORUFI09G17130, ORUFI09G17150, ORUFI09G17180, ORUFI09G17400, ORUFI09G17570, ORUFI09G17950, ORUFI09G18300, ORUFI09G18470, ORUFI09G18480,
ORUFI09G18590, ORUFI09G18950, ORUFI09G19000, ORUFI09G19060, ORUFI09G19090, ORUFI09G19230, ORUFI09G19240, ORUFI09G19350, ORUFI09G19430, ORUFI09G19650, ORUFI09G19710, ORUFI09G19780, ORUFI09G19820, ORUFI09G20150, ORUFI09G20560, ORUFI09G20650, ORUFI09G20720, ORUFI09G20860, ORUFI09G21130, ORUFI09G22160, ORUFI10G00400, ORUFI10G00410, ORUFI10G00480, ORUFI10G01010, ORUFI10G01030,
ORUFI10G01060, ORUFI10G01110, ORUFI10G01500, ORUFI10G01540, ORUFI10G01620, ORUFI10G01680, ORUFI10G01810, ORUFI10G01850, ORUFI10G01870, ORUFI10G02030, ORUFI10G02420, ORUFI10G02500, ORUFI10G03030, ORUFI10G03670, ORUFI10G03760, ORUFI10G03840, ORUFI10G04290, ORUFI10G04350, ORUFI10G04410, ORUFI10G04430, ORUFI10G04690, ORUFI10G05240, ORUFI10G05810, ORUFI10G06170, ORUFI10G06920,
ORUFI10G07110, ORUFI10G07380, ORUFI10G07520, ORUFI10G07860, ORUFI10G07880, ORUFI10G08220, ORUFI10G09000, ORUFI10G09050, ORUFI10G09060, ORUFI10G09930, ORUFI10G10210, ORUFI10G10310, ORUFI10G10790, ORUFI10G10880, ORUFI10G10900, ORUFI10G10910, ORUFI10G11290, ORUFI10G11740, ORUFI10G11800, ORUFI10G11840, ORUFI10G11900, ORUFI10G12900, ORUFI10G13110, ORUFI10G13450, ORUFI10G13500,
ORUFI10G13900, ORUFI10G13950, ORUFI10G14240, ORUFI10G14320, ORUFI10G14610, ORUFI10G14750, ORUFI10G15110, ORUFI10G16420, ORUFI10G16540, ORUFI10G16720, ORUFI10G16990, ORUFI10G17220, ORUFI10G17300, ORUFI10G17310, ORUFI10G17750, ORUFI10G17980, ORUFI10G18070, ORUFI10G18140, ORUFI10G18320, ORUFI10G19100, ORUFI10G19710, ORUFI10G19900, ORUFI10G20500, ORUFI10G20530, ORUFI10G20990,
ORUFI11G00300, ORUFI11G00430, ORUFI11G00530, ORUFI11G00910, ORUFI11G00920, ORUFI11G01280, ORUFI11G01590, ORUFI11G03170, ORUFI11G03230, ORUFI11G03450, ORUFI11G03540, ORUFI11G03600, ORUFI11G03730, ORUFI11G03740, ORUFI11G03830, ORUFI11G04380, ORUFI11G04740, ORUFI11G04750, ORUFI11G04820, ORUFI11G05030, ORUFI11G05130, ORUFI11G05300, ORUFI11G05310, ORUFI11G05320, ORUFI11G05750,
ORUFI11G05770, ORUFI11G06050, ORUFI11G06290, ORUFI11G06300, ORUFI11G06550, ORUFI11G06850, ORUFI11G07150, ORUFI11G07160, ORUFI11G07680, ORUFI11G08040, ORUFI11G08170, ORUFI11G08270, ORUFI11G08520, ORUFI11G08610, ORUFI11G08620, ORUFI11G08880, ORUFI11G09120, ORUFI11G09360, ORUFI11G09470, ORUFI11G09790, ORUFI11G09960, ORUFI11G10130, ORUFI11G10430, ORUFI11G10570, ORUFI11G10730,
ORUFI11G10950, ORUFI11G11190, ORUFI11G11340, ORUFI11G11640, ORUFI11G12210, ORUFI11G12440, ORUFI11G13180, ORUFI11G13300, ORUFI11G13340, ORUFI11G14810, ORUFI11G15020, ORUFI11G15470, ORUFI11G15640, ORUFI11G15700, ORUFI11G16290, ORUFI11G16400, ORUFI11G16770, ORUFI11G16880, ORUFI11G17230, ORUFI11G17790, ORUFI11G18070, ORUFI11G18590, ORUFI11G18660, ORUFI11G19180, ORUFI11G19280,
ORUFI11G19300, ORUFI11G19620, ORUFI11G19700, ORUFI11G19750, ORUFI11G20180, ORUFI11G20450, ORUFI11G20980, ORUFI11G21160, ORUFI11G21520, ORUFI11G21550, ORUFI11G22860, ORUFI11G23570, ORUFI11G23580, ORUFI11G23770, ORUFI11G23940, ORUFI11G24030, ORUFI11G24970, ORUFI11G25370, ORUFI12G00020, ORUFI12G00160, ORUFI12G00450, ORUFI12G00640, ORUFI12G01100, ORUFI12G01710, ORUFI12G02010,
ORUFI12G02720, ORUFI12G03100, ORUFI12G03470, ORUFI12G03680, ORUFI12G04120, ORUFI12G04350, ORUFI12G04520, ORUFI12G05170, ORUFI12G05420, ORUFI12G05530, ORUFI12G05670, ORUFI12G06280, ORUFI12G06640, ORUFI12G06650, ORUFI12G06800, ORUFI12G07350, ORUFI12G07410, ORUFI12G07600, ORUFI12G07680, ORUFI12G07760, ORUFI12G07810, ORUFI12G08020, ORUFI12G08560, ORUFI12G08670, ORUFI12G08830,
ORUFI12G09700, ORUFI12G10770, ORUFI12G10780, ORUFI12G10960, ORUFI12G11010, ORUFI12G11170, ORUFI12G11380, ORUFI12G11790, ORUFI12G11800, ORUFI12G12250, ORUFI12G12890, ORUFI12G13020, ORUFI12G13210, ORUFI12G13220, ORUFI12G13270, ORUFI12G13820, ORUFI12G13870, ORUFI12G14350, ORUFI12G14380, ORUFI12G14410, ORUFI12G14860, ORUFI12G15160, ORUFI12G15470, ORUFI12G15970, ORUFI12G17190,
ORUFI12G17380, ORUFI12G17460, ORUFI12G17590, ORUFI12G17740, ORUFI12G17900, ORUFI12G18080, ORUFI12G18540, ORUFI12G18640, ORUFI12G18760, ORUFI12G18870, ORUFI12G18920, ORUFI12G19290, ORUFI12G19390, ORUFI12G19410, ORUFI12G19440, ORUFI12G19600, ORUFI12G19960, ORUFI12G19970, ORUFI12G20120, ORUFI12G20330, ORUFI12G20490, ORUFI12G20780, ORUFI12G20930, ORUFI12G21150, ORUFI12G21530,
ORUFI12G21570, ORUFI12G22460, ORUFI12G22490
